# Protein homeostasis > proteolysis > cysteine-type peptidase activities > C2-class calcium-activated protease (Phytocalpain)

Organism: Marchantia polymorpha
Source: MapMan bin assignment (MapMan store resource 538)

Genes assigned to this bin (2):
- mapoly0026s0090
- mapoly0026s0110

Identifier: 19.4.1.2
Parent bin: Protein homeostasis > proteolysis > cysteine-type peptidase activities
